Phosphatidylcholine biosynthesis in Venturia inaequalis

Class: Phospholipid metabolism. Proteins placed by automatic annotation (unreviewed entries).

Member: phosphatidylethanolamine N-methyltransferase (EC 2.1.1.17). Genes: EG327_007524 (A0A8H3Z350)
  a 1,2-diacyl-sn-glycero-3-phosphoethanolamine + S-adenosyl-L-methionine = a 1,2-diacyl-sn-glycero-3-phospho-N-methylethanolamine + S-adenosyl-L-homocysteine + H(+) [RHEA:11164]
Member: phosphatidyl-N-methylethanolamine N-methyltransferase (EC 2.1.1.71). Genes: EG327_006987 (A0A8H3Z4M9)
  a 1,2-diacyl-sn-glycero-3-phospho-N-methylethanolamine + S-adenosyl-L-methionine = a 1,2-diacyl-sn-glycero-3-phospho-N,N-dimethylethanolamine + S-adenosyl-L-homocysteine + H(+) [RHEA:32735]
  a 1,2-diacyl-sn-glycero-3-phospho-N,N-dimethylethanolamine + S-adenosyl-L-methionine = a 1,2-diacyl-sn-glycero-3-phosphocholine + S-adenosyl-L-homocysteine + H(+) [RHEA:32739]
